A KEGG organism pathway
Organism: Latilactobacillus graminis (Prokaryotes > Bacteria > Bacilli > Latilactobacillus)
The steps and any description are KEGG's general ones. This genome's genes are matched to them by orthology.

Reactions
* Gangliotriaosylceramide-II3 sulfate => Lactosylceramide sulfate. Gangliotriaosylceramide-II3 sulfate + H2O <=> Lactosylceramide sulfate + N-Acetyl-D-galactosamine (R12963, EC 3.2.1.52). Catalysed by hexosaminidase: LG542_00525.
* Globoside => alpha-D-Galactosyl-(1->4)-beta-D-galactosyl-(1->4)-beta-D-glucosyl-(1<->1)-ceramide. alpha-D-Galactosyl-(1->4)-beta-D-galactosyl-(1->4)-beta-D-glucosyl-(1<->1)-ceramide + N-Acetyl-D-galactosamine <=> Globoside + H2O (R04184, EC 3.2.1.52). Catalysed by hexosaminidase: LG542_00525.
* N-Acetyl-D-galactosaminyl-(N-acetylneuraminyl)-D-galactosyl-D-glucosylceramide => GM3. N-Acetyl-D-galactosaminyl-(N-acetylneuraminyl)-D-galactosyl-D-glucosylceramide + H2O <=> GM3 + N-Acetyl-D-galactosamine (R04586, EC 3.2.1.52). Catalysed by hexosaminidase: LG542_00525.
* GA2 => Lactosylceramide. GA2 + H2O <=> Lactosylceramide + N-Acetyl-D-galactosamine (R03492, EC 3.2.1.52). Catalysed by hexosaminidase: LG542_00525.

This pathway is Sphingolipid metabolism - Latilactobacillus graminis.
KEGG pathway lgm00600
Class: Metabolism > Lipid metabolism
